# RNA processing > organelle machinery > pre-mRNA splicing > plastidial RNA splicing > group-II intron splicing > basal splicing factor (WTF1)

Organism: Oryza sativa ssp. japonica
Source: MapMan bin assignment (PLAZA 5.0)

Genes assigned to this bin (1):
- LOC4339664 (protein WHAT'S THIS FACTOR 1 homolog, chloroplastic-like)

Identifier: 16.11.4.1.1.4
Parent bin: RNA processing > organelle machinery > pre-mRNA splicing > plastidial RNA splicing > group-II intron splicing
